MapMan bin: Coenzyme metabolism > iron-sulfur cluster assembly machinery > plastid-to-cytosol iron-sulfur cluster transfer
Species: Asparagus officinalis
Database: MapMan bin assignment (PLAZA 5.0)
Identifier: 7.11.4
Parent bin: Coenzyme metabolism > iron-sulfur cluster assembly machinery
Child terms with annotated genes: Coenzyme metabolism > iron-sulfur cluster assembly machinery > plastid-to-cytosol iron-sulfur cluster transfer > transfer factor (NEET) (1)

Coenzyme metabolism > iron-sulfur cluster assembly machinery > plastid-to-cytosol iron-sulfur cluster transfer > transfer factor (NEET) (1):
- evm.TU.AsparagusV1_10.587.V1.1
